Sp_121600_fyyw targets
Spinacia oleracea, PlantRegMap

Method: promoter scan with the factor's binding motif, no further support

Genes with the motif in their promoter (491):
Sp_000120_eetf Sp_000651z24 Sp_001050_oezp Sp_001850_foqm Sp_001900_cfgc Sp_001910_waie Sp_002210_xuwo Sp_003720_make Sp_003770_sckh Sp_003790_kxws Sp_006000_ydou Sp_006610_cxoa Sp_008561z489 Sp_008930_eryi Sp_009050_gfrg Sp_009520_qopz Sp_010030_hiew Sp_010060_scjm Sp_010590_ardw Sp_010750_ojck Sp_011130_jrpi Sp_011560_umiw Sp_011990_tgqa Sp_014960_fjjo Sp_015500_zwyq
Sp_015811z724 Sp_016140_pfyh Sp_016521z740 Sp_017600_tpoq Sp_018070_qpfm Sp_018720_nauy Sp_019041z822 Sp_019070_ppex Sp_021360_nhqu Sp_022580_ejin Sp_022990_uqrr Sp_023010_ecqs Sp_023270_psqc Sp_023630_ckhw Sp_023900_eztg Sp_025770_uzjx Sp_026470_jijq Sp_026640_raed Sp_027550_xsxp Sp_027880_kudg Sp_028760_kgon Sp_028900_izxk Sp_028930_qnue Sp_028960_ckfd Sp_029240_ukme
Sp_029890_oqxc Sp_030280_pytd Sp_030510_hsxt Sp_030580_jsga Sp_030800_quma Sp_030850_rwdu Sp_031500_eonj Sp_032240_kwyi Sp_033980_foju Sp_034180_esgd Sp_034370_xxfa Sp_034950_nhis Sp_035260_uoqm Sp_035281z1353 Sp_035281z1355 Sp_035711z1378 Sp_036190_ezju Sp_036560_euje Sp_037140_nteo Sp_037650_cfux Sp_037670_qdce Sp_037820_qoqj Sp_037920_hhky Sp_039060_fwxh Sp_039131z1469
Sp_039141z1471 Sp_040830_dnry Sp_041000_gcec Sp_041250_uxnu Sp_041430_wwou Sp_041541z1565 Sp_043390_odcu Sp_044080_mpfo Sp_044360_nduj Sp_045020_ehgc Sp_045080_nssr Sp_045390_kmyg Sp_046070_emtd Sp_046800_qwck Sp_046920_xcxn Sp_047110_utqp Sp_047580_farz Sp_048410_hsjf Sp_048620_tqpy Sp_048650_gige Sp_048880_mgwx Sp_049160_fmaf Sp_049560_jnra Sp_049660_exgk Sp_050820_suup
Sp_051610_ouqm Sp_051950_xdrc Sp_052030_ukxp Sp_052040_kgya Sp_052190_xeeq Sp_052430_dmyj Sp_052940_uqga Sp_053390_ritr Sp_053870_mkre Sp_054740_yiys Sp_055150_qdok Sp_055920_hopm Sp_056990_fhdn Sp_057160_adts Sp_057660_kapx Sp_057710_ykcp Sp_058210_pjmh Sp_058270_hotu Sp_058570_eszd Sp_058850_aeyx Sp_059010_chuj Sp_059400_myeq Sp_059611z2149 Sp_059691z2155 Sp_060080_sduo
Sp_061680_wirm Sp_062690_zwme Sp_063180_ogmh Sp_063190_pdmq Sp_063220_mnto Sp_063440_ywoi Sp_063551z2245 Sp_064030_cpce Sp_064410_szoa Sp_064780_jyjm Sp_065380_axme Sp_065610_itsf Sp_066460_qnri Sp_068380_kjyo Sp_068440_zagn Sp_068790_pgnu Sp_069320_zapz Sp_069680_ifdh Sp_069850_gtip Sp_070490_szcx Sp_070550_zkch Sp_070680_doyh Sp_071250_quzz Sp_072090_onnu Sp_072340_uoit
Sp_072640_ezse Sp_072830_ukyi Sp_074040_muqo Sp_074140_edyj Sp_075600_kxpq Sp_075801z2665 Sp_077871z2693 Sp_078290_knkk Sp_078710_qmph Sp_078911z2736 Sp_079300_drdu Sp_079460_twus Sp_079470_qhfc Sp_080410_hpqw Sp_080520_ofue Sp_080620_dapy Sp_081620_yxro Sp_081791z2890 Sp_083100_roai Sp_083350_yipo Sp_083741z2979 Sp_084370_mcom Sp_084390_dcoz Sp_084601z2996 Sp_085140_guek
Sp_085691z3033 Sp_085800_rqwr Sp_085830_fezg Sp_086331z3063 Sp_086850_uxun Sp_087860_czrg Sp_088640_inex Sp_088750_sunz Sp_088960_ohox Sp_089430_trtn Sp_089661z3153 Sp_090080_mdrt Sp_090090_jyuz Sp_091120_fxjm Sp_091530_dkoz Sp_092311z3281 Sp_092910_waka Sp_093790_ncxm Sp_094000_qtan Sp_094530_sdtj Sp_095030_ffxp Sp_095430_doog Sp_095511z3416 Sp_095640_qtcu Sp_096630_zska
Sp_096870_jxdz Sp_097690_yfmn Sp_099030_jerm Sp_099060_qwhu Sp_099250_ermr Sp_099280_rshe Sp_100380_xhrg Sp_100800_ezfg Sp_100981z3658 Sp_101191z3666 Sp_102250_ywkf Sp_104280_cstu Sp_104400_ujwo Sp_104650_qacu Sp_104870_feuh Sp_105330_mdwh Sp_106780_daqm Sp_106950_aekr Sp_107490_ugti Sp_107930_fsnu Sp_108370_teay Sp_108421z4013 Sp_108450_eazq Sp_110041z4093 Sp_110070_egit
Sp_110080_zkty Sp_110750_ntwt Sp_110910_jjwu Sp_111021z4172 Sp_111281z4179 Sp_111620_cnwh Sp_111890_zaic Sp_111960_uieg Sp_112070_octw Sp_112571z4261 Sp_112640_puzf Sp_112920_jctu Sp_114090_suys Sp_114650_ukiw Sp_114670_qjqx Sp_114941z4373 Sp_115460_rynk Sp_116140_zhma Sp_116190_mqdu Sp_117420_taea Sp_119110_ojqj Sp_119240_mmcg Sp_119540_twez Sp_120610_fpwi Sp_121770_kjnk
Sp_122690_sudu Sp_122900_mkjc Sp_123700_ujow Sp_124260_sdwe Sp_126130_pshp Sp_128971z4904 Sp_130390_nrqs Sp_130810_uxhw Sp_133500_qozt Sp_133780_zprp Sp_134240_azpm Sp_134840_sxdy Sp_134900_ksys Sp_135900_rffh Sp_137240_pirk Sp_137260_rnof Sp_137431z5258 Sp_137660_xoyy Sp_138060_mgam Sp_139980_ffgr Sp_140310_wpzq Sp_140440_oyyc Sp_140790_ggkr Sp_142271z5476 Sp_143040_zqnj
Sp_143290_zuqt Sp_144120_axjq Sp_144650_pfzt Sp_145400_cipa Sp_146321z5689 Sp_146400_pztt Sp_146810_zkhi Sp_147030_inky Sp_147070_izwg Sp_147110_oxou Sp_147130_zjra Sp_147171z5735 Sp_147280_qgff Sp_148160_xhmm Sp_148420_nauw Sp_148860_zeio Sp_149310_ithz Sp_150271z5907 Sp_150770_ajhj Sp_150800_wxqz Sp_150990_rzcx Sp_151700_phuf Sp_151850_uemg Sp_152210_zzfq Sp_153440_kdst
Sp_153540_hitc Sp_153560_gzum Sp_153831z6074 Sp_153921z6084 Sp_154400_jfuq Sp_154450_pjhm Sp_155131z6181 Sp_155820_caso Sp_155880_cycr Sp_155930_kgfs Sp_156520_tjda Sp_156940_hirn Sp_157560_hiix Sp_158240_otnc Sp_158460_xcut Sp_158710_qpzz Sp_159480_jnru Sp_159901z6565 Sp_161960_swru Sp_162680_grhq Sp_162971z6731 Sp_162980_cqrt Sp_163320_dafh Sp_163330_ptsq Sp_163381z6754
Sp_163490_jsyh Sp_163671z6772 Sp_163800_muze Sp_163811z6825 Sp_163811z6829 Sp_163830_wcja Sp_164150_gjgp Sp_164160_sxzp Sp_164200_iuiw Sp_164560_tfzy Sp_164740_shaj Sp_164851z7135 Sp_165880_snro Sp_166701z7280 Sp_166850_zogn Sp_167310_ksan Sp_167411z7345 Sp_168600_zzpc Sp_168620_qsir Sp_169410_exhn Sp_169650_knhs Sp_169771z7452 Sp_169901z7467 Sp_170290_knju Sp_171730_eonx
Sp_172361z7712 Sp_172900_ywny Sp_173640_watm Sp_173890_auwq Sp_173960_qnfi Sp_175130_zkyx Sp_175201z7958 Sp_175770_ouxy Sp_176291z8031 Sp_176541z8047 Sp_177040_pegd Sp_177810_jajc Sp_178790_yazt Sp_179050_dgut Sp_179270_hoyf Sp_180520_giws Sp_181650_cgwy Sp_181770_nrey Sp_181790_jczu Sp_181891z8468 Sp_181940_ojkf Sp_182690_mzzd Sp_184051z8820 Sp_184680_gedr Sp_184750_maum
Sp_184920_mqeu Sp_185791z9000 Sp_187071z9128 Sp_187181z9139 Sp_187820_snmf Sp_187961z9237 Sp_188810_gxao Sp_189611z9422 Sp_189700_ggme Sp_189891z9544 Sp_189900_jcge Sp_190831z9687 Sp_191040_gykk Sp_191301z9717 Sp_191880_ecjz Sp_192750_wgyn Sp_193060_cmek Sp_193570_pmhw Sp_193980_nfkd Sp_195251z10185 Sp_195720_pwrn Sp_196240_cxzp Sp_196440_geum Sp_196831z10401 Sp_197081z10423
Sp_197221z10442 Sp_197351z10460 Sp_197351z10461 Sp_197411z10500 Sp_199211z10768 Sp_199290_efwp Sp_199581z10849 Sp_199771z10939 Sp_199921z10954 Sp_200531z11010 Sp_201140_jppd Sp_201280_xwtz Sp_202570_imrn Sp_202710_khzw Sp_202771z11244 Sp_202830_aogx Sp_202861z11258 Sp_203311z11542 Sp_203311z11543 Sp_203430_rhhr Sp_203620_xzge Sp_204530_jcne Sp_204570_uige Sp_204750_cocm Sp_205510_zjpy
Sp_205611z11942 Sp_206180_adhm Sp_206241z12030 Sp_207240_axfz Sp_207371z12158 Sp_207811z12256 Sp_207830_qsoh Sp_208041z12629 Sp_208051z12706 Sp_208071z12758 Sp_208071z12761 Sp_208141z12940 Sp_208151z12973 Sp_208181z13009 Sp_208211z13248 Sp_208271z13651 Sp_208331z13676 Sp_208331z13677 Sp_208530_ygce Sp_208591z14499 Sp_208591z14539 Sp_208591z14546 Sp_208661z14655 Sp_208661z14680 Sp_208691z14723
Sp_208761z14852 Sp_208761z14853 Sp_208781z15024 Sp_208821z15243 Sp_209171z15848 Sp_209211z15892 Sp_209341z16160 Sp_209481z16260 Sp_209581z16324 Sp_209581z16325 Sp_209631z16414 Sp_209811z16587 Sp_209831z16596 Sp_209921z16675 Sp_210201z16822 Sp_210281z16910 Sp_210431z17052 Sp_210680_ipxe Sp_210951z17327 Sp_211201z17393 Sp_211241z17416 Sp_211381z17490 Sp_211401z17524 Sp_211551z17606 Sp_211901z17752
Sp_212361z17940 Sp_212501z17981 Sp_212571z18015 Sp_213450_dtnt Sp_213461z18129 Sp_213480_rdow Sp_213570_cwqk Sp_213580_jkus Sp_213590_gckk Sp_213641z18146 Sp_213941z18221 Sp_213991z18250 Sp_215930_rwhw Sp_216230_yhzj Sp_216720_kjmd Sp_217000_utjp
